Exopolysaccharide biosynthesis - Denitrovibrio acetiphilus
KEGG pathway dap00543
Organism: Denitrovibrio acetiphilus (Prokaryotes > Bacteria > Deferribacterota > Denitrovibrio)
Derived from the reference map by orthology, which does not show that the pathway is active here.
Class: Metabolism > Glycan biosynthesis and metabolism

Extracellular polysaccharides or exopolysaccharides (EPS) are diverse macromolecules synthesized by microorganisms and secreted into the surrounding environment. Major parts of biofilms for bacterial communities are formed by exopolysaccharides, such as colonic acid, alginate, Psl polysaccharide, poly-N-acetyl-glucosamine and vibrio polysaccharide. Other examples of EPSs include amylovoran and stewartan in plant-pathogenic bacteria, as well as industrially used xanthan.

Genes
  Dacet_2770: Glycosyl transferase, family 4, conserved region [K02851; EC 2.7.8.33, 2.7.8.35]
  Dacet_2398: serine O-acetyltransferase [K00640; EC 2.3.1.30]
